Organism: Zostera marina
Source: MapMan bin assignment (PLAZA 5.0)

Genes assigned to this bin (1):
- Zosma05g01210

MapMan bin: Cellular respiration > oxidative phosphorylation > NADH dehydrogenase complex > non-core modules > alpha subcomplex > component NDUFA12
Identifier: 2.4.1.4.1.9
Parent bin: Cellular respiration > oxidative phosphorylation > NADH dehydrogenase complex > non-core modules > alpha subcomplex
